AGORA2 Natranaerovirga hydrolytica DSM 24176: Arginine and proline metabolism
Organism: Natranaerovirga hydrolytica DSM 24176
14 reactions and 15 genes.
Reactions are grouped by the subsystem they have in other AGORA2 strains.

1. 5-deoxyadenosine nuclosidase (5DOAN)
   5-Deoxyadenosine + H2O -> 5-deoxyribose + Adenine  (cytoplasm)

2. acetylornithine transaminase (ACOTA), EC 2.6.1.11
   N(2)-acetyl-L-ornithine + 2-Oxoglutarate <-> 2-acetamido-5-oxopentanoate + L-glutamate  (cytoplasm)
   Genes: Natranaerovirga_hydrolytica_DSM_24176__.RAST.CDS.722

3. glutamate 5-kinase (GLU5K), EC 2.7.2.11
   ATP + L-glutamate -> ADP + L-Glutamate 5-phosphate  (cytoplasm)
   Genes: Natranaerovirga_hydrolytica_DSM_24176__.RAST.CDS.536

4. Glutamate-5-semialdehyde dehydrogenase, reversible (G5SDr), EC 1.2.1.41
   L-Glutamate 5-phosphate + H+ + NADPH <-> L-Glutamate 5-semialdehyde + NADP+ + phosphate  (cytoplasm)
   Genes: Natranaerovirga_hydrolytica_DSM_24176__.RAST.CDS.532

5. ornithine transacetylase (ORNTAC), EC 2.3.1.35
   N(2)-acetyl-L-ornithine + L-glutamate <-> N-acetyl-L-glutamate(2-) + Ornithine  (cytoplasm)
   Genes: Natranaerovirga_hydrolytica_DSM_24176__.RAST.CDS.724

6. acetylglutamate kinase (ACGK), EC 2.7.2.8
   N-acetyl-L-glutamate(2-) + ATP -> N-acetyl-L-gamma-glutamyl phosphate(3-) + ADP  (cytoplasm)
   Genes: Natranaerovirga_hydrolytica_DSM_24176__.RAST.CDS.723

7. Adenosylmethionine Decarboxylase (ADMDC), EC 4.1.1.50
   S-Adenosyl-L-methionine + H+ -> S-Adenosylmethioninamine + CO2  (cytoplasm)
   Genes: Natranaerovirga_hydrolytica_DSM_24176__.RAST.CDS.11

8. arginine decarboxylase (ARGDC), EC 4.1.1.19
   L-arginine + H+ -> agmatinium(2+) + CO2  (cytoplasm)
   Genes: Natranaerovirga_hydrolytica_DSM_24176__.RAST.CDS.12

9. agmatinase (AGMT), EC 3.5.3.11
   agmatinium(2+) + H2O -> Putrescine + Urea  (cytoplasm)
   Genes: Natranaerovirga_hydrolytica_DSM_24176__.RAST.CDS.14

10. L-Erythro-4-Hydroxyglutamate:2-Oxoglutarate Aminotransferase (EHGLAT), EC 2.6.1.1
   2-Oxoglutarate + erythro-4-hydroxy-L-glutamate(1-) -> 4-hydroxy-2-oxoglutarate(2-) + L-glutamate  (cytoplasm)
   Genes: Natranaerovirga_hydrolytica_DSM_24176__.RAST.CDS.2325 or Natranaerovirga_hydrolytica_DSM_24176__.RAST.CDS.244 or Natranaerovirga_hydrolytica_DSM_24176__.RAST.CDS.1644

11. 2-dehydro-3-deoxy-phosphogluconate aldolase (DDPGA), EC 4.1.2.14
   4-hydroxy-2-oxoglutarate(2-) <-> glyoxylate + Pyruvate  (cytoplasm)
   Genes: Natranaerovirga_hydrolytica_DSM_24176__.RAST.CDS.2508 and Natranaerovirga_hydrolytica_DSM_24176__.RAST.CDS.2508

12. methylthioadenosine nucleosidase (MTAN), EC 3.2.2.16
   5-Methylthioadenosine + H2O -> 5-Methylthio-D-ribose + Adenine  (cytoplasm)
   Genes: (Natranaerovirga_hydrolytica_DSM_24176__.RAST.CDS.1068 or Natranaerovirga_hydrolytica_DSM_24176__.RAST.CDS.2676) and (Natranaerovirga_hydrolytica_DSM_24176__.RAST.CDS.1068 or Natranaerovirga_hydrolytica_DSM_24176__.RAST.CDS.2676)

13. L-ProlineNADP+ 5-oxidoreductase (P5CRyr), EC 1.5.1.2
   NADP+ + L-proline <-> 1-Pyrroline-5-carboxylate + 2 H+ + NADPH  (cytoplasm)
   Genes: Natranaerovirga_hydrolytica_DSM_24176__.RAST.CDS.246

14. L-ProlineNAD+ 5-Oxidoreductase (PRO1x), EC 1.5.1.2, 1.5.99.8
   NAD+ + L-proline -> 1-Pyrroline-5-carboxylate + 2 H+ + NADH  (cytoplasm)
   Genes: Natranaerovirga_hydrolytica_DSM_24176__.RAST.CDS.246

Genes: Natranaerovirga_hydrolytica_DSM_24176__.RAST.CDS.723, Natranaerovirga_hydrolytica_DSM_24176__.RAST.CDS.722, Natranaerovirga_hydrolytica_DSM_24176__.RAST.CDS.11, Natranaerovirga_hydrolytica_DSM_24176__.RAST.CDS.14, Natranaerovirga_hydrolytica_DSM_24176__.RAST.CDS.12, Natranaerovirga_hydrolytica_DSM_24176__.RAST.CDS.2508, Natranaerovirga_hydrolytica_DSM_24176__.RAST.CDS.2325, Natranaerovirga_hydrolytica_DSM_24176__.RAST.CDS.244, Natranaerovirga_hydrolytica_DSM_24176__.RAST.CDS.1644, Natranaerovirga_hydrolytica_DSM_24176__.RAST.CDS.532, Natranaerovirga_hydrolytica_DSM_24176__.RAST.CDS.536, Natranaerovirga_hydrolytica_DSM_24176__.RAST.CDS.1068, Natranaerovirga_hydrolytica_DSM_24176__.RAST.CDS.2676, Natranaerovirga_hydrolytica_DSM_24176__.RAST.CDS.724, Natranaerovirga_hydrolytica_DSM_24176__.RAST.CDS.246